Organism: Saccharopolyspora shandongensis. Proteins placed by automatic annotation (unreviewed entries).

Other members. Genes: pafA (SAMN05216215_1001184, A0A1H2QRL0)

Pathway: protein pupylation (protein modification) in Saccharopolyspora shandongensis.
